A KEGG organism pathway
Organism: Oceanicoccus sagamiensis (Prokaryotes > Bacteria > other Gammaproteobacteria > Oceanicoccus)
Genes are placed on KEGG's reference pathway by orthology. The organism may not use every step.

Reactions:
  5-Carboxy-2-pentenoyl-CoA => (3S)-3-Hydroxyadipyl-CoA. 5-Carboxy-2-pentenoyl-CoA + H2O <=> (3S)-3-Hydroxyadipyl-CoA (R06942, EC 4.2.1.17). Catalysed by 3-hydroxyacyl-CoA dehydrogenase / enoyl-CoA hydratase / 3-hydroxybutyryl-CoA epimerase: BST96_02695, BST96_16970; 3-hydroxyacyl-CoA dehydrogenase / enoyl-CoA hydratase / 3-hydroxybutyryl-CoA epimerase / enoyl-CoA isomerase: BST96_19125.
  (3S)-3-Hydroxyadipyl-CoA => 3-Oxoadipyl-CoA. (3S)-3-Hydroxyadipyl-CoA + NAD+ <=> 3-Oxoadipyl-CoA + NADH + H+ (R06941, EC 1.1.1.35). Catalysed by 3-hydroxyacyl-CoA dehydrogenase / enoyl-CoA hydratase / 3-hydroxybutyryl-CoA epimerase: BST96_02695, BST96_16970; 3-hydroxyacyl-CoA dehydrogenase / enoyl-CoA hydratase / 3-hydroxybutyryl-CoA epimerase / enoyl-CoA isomerase: BST96_19125.

Name of this pathway: Caprolactam degradation - Oceanicoccus sagamiensis
KEGG pathway osg00930
Class: Metabolism > Xenobiotics biodegradation and metabolism
